L-threonine biosynthesis in Cellulomonas denverensis

Class: Amino-acid biosynthesis. Proteins placed by automatic annotation (unreviewed entries).

Sub-pathway: L-threonine from L-aspartate
Step 1 of 5: aspartate kinase (EC 2.7.2.4). Genes: HGA03_10830 (A0A7X6QZH4)
  L-aspartate + ATP = 4-phospho-L-aspartate + ADP [RHEA:23776]
Step 2 of 5: aspartate-semialdehyde dehydrogenase (EC 1.2.1.11). Genes: asd (HGA03_10825, A0A7X6QZD5)
  L-aspartate 4-semialdehyde + phosphate + NADP(+) = 4-phospho-L-aspartate + NADPH + H(+) [RHEA:24284]
Step 3 of 5: homoserine dehydrogenase (EC 1.1.1.3). Genes: HGA03_15370 (A0A7X6KXK1)
  L-homoserine + NAD(+) = L-aspartate 4-semialdehyde + NADH + H(+) [RHEA:15757]
  L-homoserine + NADP(+) = L-aspartate 4-semialdehyde + NADPH + H(+) [RHEA:15761]
Step 4 of 5: homoserine kinase (EC 2.7.1.39). Genes: thrB (HGA03_15380, A0A7X6KY03)
  L-homoserine + ATP = O-phospho-L-homoserine + ADP + H(+) [RHEA:13985]
Step 5 of 5: threonine synthase (EC 4.2.3.1). Genes: HGA03_15375 (A0A7X6KXX9)
  O-phospho-L-homoserine + H2O = L-threonine + phosphate [RHEA:10840]
